A KEGG organism pathway
Organism: Phycisphaera mikurensis (Prokaryotes > Bacteria > Planctomycetota > Phycisphaera)
Derived from the reference map by orthology, which does not show that the pathway is active here.

## Reactions
Propanoyl-CoA <=> Propionyladenylate. Propionyladenylate + CoA <=> AMP + Propanoyl-CoA (R00926, EC 6.2.1.1). Catalysed by acetyl-CoA synthetase: acsA (PSMK_22510).
Propionyladenylate <=> Propanoate. ATP + Propanoate <=> Diphosphate + Propionyladenylate (R01354, EC 6.2.1.1). Catalysed by acetyl-CoA synthetase: acsA.
Thiamin diphosphate + 2-Oxobutanoate => 2-(alpha-Hydroxypropyl)thiamine diphosphate. 2-Oxobutanoate + Thiamin diphosphate <=> 2-(alpha-Hydroxypropyl)thiamine diphosphate + CO2 (R10996, EC 1.2.4.4). Catalysed by 2-oxoisovalerate dehydrogenase E1 component: PSMK_10410.
2-(alpha-Hydroxypropyl)thiamine diphosphate + Enzyme N6-(lipoyl)lysine <=> Enzyme N6-(S-propyldihydrolipoyl)lysine + Thiamin diphosphate (R10997, EC 1.2.4.4). Catalysed by 2-oxoisovalerate dehydrogenase E1 component: PSMK_10410.
Enzyme N6-(dihydrolipoyl)lysine => Enzyme N6-(lipoyl)lysine. Enzyme N6-(dihydrolipoyl)lysine + NAD+ <=> Enzyme N6-(lipoyl)lysine + NADH + H+ (R07618, EC 1.8.1.4). Catalysed by dihydrolipoyl dehydrogenase: lpd (PSMK_03020), lpd (PSMK_08090).
Acetyl-CoA => Malonyl-CoA. ATP + Acetyl-CoA + HCO3- <=> ADP + Orthophosphate + Malonyl-CoA (R00742, EC 6.4.1.2). Catalysed by acetyl-CoA carboxylase, biotin carboxylase subunit: accC (PSMK_21030); acetyl-CoA carboxylase carboxyl transferase subunit alpha: accA (PSMK_05800); acetyl-CoA carboxylase carboxyl transferase subunit beta: accD (PSMK_10710); acetyl-CoA carboxylase biotin carboxyl carrier protein: accB (PSMK_21040).
Succinate <=> Succinyl-CoA. ATP + Succinate + CoA <=> ADP + Orthophosphate + Succinyl-CoA (R00405, EC 6.2.1.5). Catalysed by succinyl-CoA synthetase alpha subunit: sucD (PSMK_22870); succinyl-CoA synthetase beta subunit: sucC (PSMK_22310).

The pathway described above: Propanoate metabolism - Phycisphaera mikurensis
KEGG pathway phm00640
Class: Metabolism > Carbohydrate metabolism
